Organism: Punica granatum
Source: MapMan bin assignment (PLAZA 5.0)

Guanylyltransferase (1):
PGR102G3329

MapMan bin: RNA processing > RNA modification > histidine-tRNA maturation
Identifier: 16.5.10
Parent bin: RNA processing > RNA modification
Child terms with annotated genes: RNA processing > RNA modification > histidine-tRNA maturation > histidine-tRNA guanylyltransferase (ICA) (1)
